A KEGG organism pathway
Organism: Methylacidiphilum kamchatkense (Prokaryotes > Bacteria > Verrucomicrobiota > Methylacidiphilum)
The steps and any description are KEGG's general ones. This genome's genes are matched to them by orthology.

Reactions
- L-Tyrosine => L-Tyrosyl-tRNA(Tyr). ATP + L-Tyrosine + tRNA(Tyr) <=> AMP + Diphosphate + L-Tyrosyl-tRNA(Tyr) (R02918, EC 6.1.1.1). Catalysed by tyrosyl-tRNA synthetase: kam1_1614.
- L-Alanine => L-Alanyl-tRNA. ATP + L-Alanine + tRNA(Ala) <=> AMP + Diphosphate + L-Alanyl-tRNA (R03038, EC 6.1.1.7). Catalysed by alanyl-tRNA synthetase: kam1_762.
- L-Arginine => L-Arginyl-tRNA(Arg). ATP + L-Arginine + tRNA(Arg) <=> AMP + Diphosphate + L-Arginyl-tRNA(Arg) (R03646, EC 6.1.1.19). Catalysed by arginyl-tRNA synthetase: kam1_1462.
- L-Asparaginyl-tRNA(Asn) => L-Aspartyl-tRNA(Asn). L-Asparaginyl-tRNA(Asn) + L-Glutamate + Orthophosphate + ADP <=> L-Aspartyl-tRNA(Asn) + L-Glutamine + ATP + H2O (R04212, EC 6.3.5.6). Catalysed by aspartyl-tRNA(Asn)/glutamyl-tRNA(Gln) amidotransferase subunit A: kam1_1703, kam1_1727; aspartyl-tRNA(Asn)/glutamyl-tRNA(Gln) amidotransferase subunit B: kam1_1728; aspartyl-tRNA(Asn)/glutamyl-tRNA(Gln) amidotransferase subunit C: kam1_1726.
- L-Cysteine => L-Cysteinyl-tRNA(Cys). ATP + L-Cysteine + tRNA(Cys) <=> AMP + Diphosphate + L-Cysteinyl-tRNA(Cys) (R03650, EC 6.1.1.16). Catalysed by cysteinyl-tRNA synthetase: kam1_714.
- L-Glutamate => L-Glutamyl-tRNA(Gln). ATP + L-Glutamate + tRNA(Gln) <=> AMP + Diphosphate + L-Glutamyl-tRNA(Gln) (R03651, EC 6.1.1.24). Catalysed by nondiscriminating glutamyl-tRNA synthetase: kam1_1964.
- Glutaminyl-tRNA => L-Glutamyl-tRNA(Gln). Glutaminyl-tRNA + L-Glutamate + Orthophosphate + ADP <=> L-Glutamyl-tRNA(Gln) + L-Glutamine + ATP + H2O (R03905, EC 6.3.5.7). Catalysed by aspartyl-tRNA(Asn)/glutamyl-tRNA(Gln) amidotransferase subunit A: kam1_1703, kam1_1727; aspartyl-tRNA(Asn)/glutamyl-tRNA(Gln) amidotransferase subunit B: kam1_1728; aspartyl-tRNA(Asn)/glutamyl-tRNA(Gln) amidotransferase subunit C: kam1_1726.
- Glycine => Glycyl-tRNA(Gly). ATP + Glycine + tRNA(Gly) <=> AMP + Diphosphate + Glycyl-tRNA(Gly) (R03654, EC 6.1.1.14). Catalysed by glycyl-tRNA synthetase: kam1_1232.
- L-Histidine => L-Histidyl-tRNA(His). ATP + L-Histidine + tRNA(His) <=> AMP + Diphosphate + L-Histidyl-tRNA(His) (R03655, EC 6.1.1.21). Catalysed by histidyl-tRNA synthetase: kam1_80.
- L-Isoleucine => L-Isoleucyl-tRNA(Ile). ATP + L-Isoleucine + tRNA(Ile) <=> AMP + Diphosphate + L-Isoleucyl-tRNA(Ile) (R03656, EC 6.1.1.5). Catalysed by isoleucyl-tRNA synthetase: kam1_1811.
- L-Leucine => L-Leucyl-tRNA. ATP + L-Leucine + tRNA(Leu) <=> AMP + Diphosphate + L-Leucyl-tRNA (R03657, EC 6.1.1.4). Catalysed by leucyl-tRNA synthetase: kam1_562.
- L-Lysine => L-Lysyl-tRNA. ATP + L-Lysine + tRNA(Lys) <=> AMP + Diphosphate + L-Lysyl-tRNA (R03658, EC 6.1.1.6). Catalysed by lysyl-tRNA synthetase, class II: kam1_1284.
- L-Methionine => L-Methionyl-tRNA. ATP + L-Methionine + tRNA(Met) <=> AMP + Diphosphate + L-Methionyl-tRNA (R03659, EC 6.1.1.10). Catalysed by methionyl-tRNA synthetase: kam1_77.
- L-Methionyl-tRNA + 10-Formyltetrahydrofolate <=> Tetrahydrofolate + N-Formylmethionyl-tRNA (R03940, EC 2.1.2.9). Catalysed by methionyl-tRNA formyltransferase: kam1_1976.
- L-Phenylalanine => L-Phenylalanyl-tRNA(Phe). ATP + L-Phenylalanine + tRNA(Phe) <=> AMP + Diphosphate + L-Phenylalanyl-tRNA(Phe) (R03660, EC 6.1.1.20). Catalysed by phenylalanyl-tRNA synthetase alpha chain: kam1_1810; phenylalanyl-tRNA synthetase beta chain: kam1_2057.
- L-Proline => L-Prolyl-tRNA(Pro). ATP + L-Proline + tRNA(Pro) <=> AMP + Diphosphate + L-Prolyl-tRNA(Pro) (R03661, EC 6.1.1.15). Catalysed by prolyl-tRNA synthetase: kam1_1724.
- L-Serine => L-Seryl-tRNA(Ser). ATP + L-Serine + tRNA(Ser) <=> AMP + Diphosphate + L-Seryl-tRNA(Ser) (R03662, EC 6.1.1.11). Catalysed by seryl-tRNA synthetase: kam1_1749.
- L-Threonine => L-Threonyl-tRNA(Thr). ATP + L-Threonine + tRNA(Thr) <=> AMP + Diphosphate + L-Threonyl-tRNA(Thr) (R03663, EC 6.1.1.3). Catalysed by threonyl-tRNA synthetase: kam1_339.
- L-Tryptophan => L-Tryptophanyl-tRNA(Trp). ATP + L-Tryptophan + tRNA(Trp) <=> AMP + Diphosphate + L-Tryptophanyl-tRNA(Trp) (R03664, EC 6.1.1.2). Catalysed by tryptophanyl-tRNA synthetase: kam1_1736.
- L-Valine => L-Valyl-tRNA(Val). ATP + L-Valine + tRNA(Val) <=> AMP + Diphosphate + L-Valyl-tRNA(Val) (R03665, EC 6.1.1.9). Catalysed by valyl-tRNA synthetase: kam1_1593.
- L-Aspartate => L-Aspartyl-tRNA(Asp). tRNA(Asp) + L-Aspartate + ATP <=> L-Aspartyl-tRNA(Asp) + Diphosphate + AMP (R05577, EC 6.1.1.12). Catalysed by aspartyl-tRNA synthetase: kam1_81.
- L-Glutamate => L-Glutamyl-tRNA(Glu). tRNA(Glu) + L-Glutamate + ATP <=> L-Glutamyl-tRNA(Glu) + Diphosphate + AMP (R05578, EC 6.1.1.17, 6.1.1.24). Catalysed by glutamyl-tRNA synthetase: kam1_1964.
- L-Serine => L-Seryl-tRNA(Sec). ATP + L-Serine + tRNA(Sec) <=> AMP + Diphosphate + L-Seryl-tRNA(Sec) (R08218, EC 6.1.1.11). Catalysed by seryl-tRNA synthetase: kam1_1749.

Other genes on the map
- kam1_1285: tRNA-Ala [K14218]
- kam1_1369: tRNA-Ala [K14218]
- kam1_961: tRNA-Ala [K14218]
- kam1_143: tRNA-Arg [K14219]
- kam1_1950: tRNA-Arg [K14219]
- kam1_566: tRNA-Arg [K14219]
- kam1_681: tRNA-Arg [K14219]
- kam1_849: tRNA-Arg [K14219]
- kam1_1846: tRNA-Asn [K14220]
- kam1_1502: tRNA-Cys [K14222]
- kam1_746: tRNA-Gln [K14223]
- kam1_969: tRNA-Gln [K14223]
- kam1_1466: tRNA-Glu [K14224]
- kam1_1543: tRNA-Glu [K14224]
- kam1_142: tRNA-Gly [K14225]
- kam1_1489: tRNA-Gly [K14225]
- kam1_903: tRNA-Gly [K14225]
- kam1_514: tRNA-His [K14226]
- kam1_962: tRNA-Ile [K14227]
- kam1_1038: tRNA-Leu [K14228]
- kam1_1404: tRNA-Leu [K14228]
- kam1_1896: tRNA-Leu [K14228]
- kam1_315: tRNA-Leu [K14228]
- kam1_771: tRNA-Leu [K14228]
- kam1_484: tRNA-Lys [K14229]
- kam1_61: tRNA-Lys [K14229]
- kam1_1140: tRNA-Met [K14230]
- kam1_2036: tRNA-Met [K14230]
- kam1_353: tRNA-Met [K14230]
- kam1_1839: tRNA-Phe [K14231]
- kam1_1378: tRNA-Pro [K14232]
- kam1_2164: tRNA-Pro [K14232]
- kam1_351: tRNA-Pro [K14232]
- kam1_1565: tRNA-Ser [K14233]
- kam1_1575: tRNA-Ser [K14233]
- kam1_284: tRNA-Ser [K14233]
- kam1_821: tRNA-Ser [K14233]
- kam1_1537: tRNA-Thr [K14234]
- kam1_228: tRNA-Thr [K14234]
- kam1_865: tRNA-Thr [K14234]
- kam1_867: tRNA-Trp [K14235]
- kam1_15: tRNA-Tyr [K14236]
- kam1_1123: tRNA-Val [K14237]
- kam1_2017: tRNA-Val [K14237]
- kam1_21: tRNA-Val [K14237]

This pathway is Aminoacyl-tRNA biosynthesis - Methylacidiphilum kamchatkense.
KEGG pathway mkc00970
Class: Genetic Information Processing > Translation
